One subsystem of EMBL GEMs Erwinia oleae DAPP PG531, a genome-scale metabolic model of Erwinia oleae DAPP PG531: 8 reactions and 5 genes.
The model file names no subsystems; reactions are grouped by the subsystem or pathway that their identifiers have in BiGG, VMH, KEGG or MetaCyc, so a group may be only a fragment of its pathway.

- FADH2 + O2 + 4-Hydroxyphenylacetate => FAD + H2O + 3-4-Dihydroxyphenylacetate in the cytosol. 4 hydroxyphenylacetate 3 monooxygenase FADH2 (EC 1.14.14.9), encoded by WP_034943024.1.
- O2 + 3-4-Dihydroxyphenylacetate => H+ + 2-Hydroxy-5-carboxymethylmuconate-Semialdehyde in the cytosol. 3 4 dihydroxyphenylacetate 2 3 dioxygenase (EC 1.13.11.15), no gene assigned.
- H2O + NAD+ + 2-Hydroxy-5-carboxymethylmuconate-Semialdehyde => 2 H+ + NADH + 5-Carboxymethyl-2-hydroxymuconate in the cytosol. 4 carboxy 2 hydroxymuconate 6 semialdehyde dehydrogenase (EC 1.2.1.60), no gene assigned.
- 5-Carboxymethyl-2-hydroxymuconate => 5-Carboxy-2-oxohept-3-enedioate in the cytosol. 5 carboxymethyl 2 hydroxymuconate delta isomerase (EC 5.3.3.10), encoded by WP_034947213.1.
- H+ + 5-Carboxy-2-oxohept-3-enedioate => CO2 + 2-Hydroxyhepta-2-4-dienedioate in the cytosol. 5 carboxy 2 oxohept 3 enedioate decarboxylation, encoded by WP_034915259.1.
- H2O + 2-Hydroxyhepta-2-4-dienedioate => 4-Hydroxy-2-ketopimelate in the cytosol. 2hh24dd hydratase, encoded by WP_034947210.1.
- 4-Hydroxy-2-ketopimelate => Pyruvate + Succinic semialdehyde in the cytosol. 4h2kpi Lyase (EC 4.1.2.52), encoded by WP_034947207.1.
- H+ + NADH + O2 + 4-Hydroxyphenylacetate => H2O + NAD+ + 3-4-Dihydroxyphenylacetate in the cytosol. 4 hydroxyphenylacetate 3 monooxygenase nadh (EC 1.14.14.9), encoded by WP_034943024.1.

Genes: WP_034947210.1, WP_034947207.1, WP_034943024.1, WP_034947213.1, WP_034915259.1

Subsystem: 4 hydroxyphenylacetate catabolism